Organism: Cardamine hirsuta
Source: MapMan bin assignment (PLAZA 5.0)

Genes assigned to this bin (1):
- CARHR272270

MapMan bin: Protein modification > acetylation > NatB N-terminal acetylase complex > auxiliary component NAA25
Identifier: 18.2.2.2
Parent bin: Protein modification > acetylation > NatB N-terminal acetylase complex
